A KEGG organism pathway
Organism: Nitratireductor thuwali (Prokaryotes > Bacteria > Alphaproteobacteria > Nitratireductor)
Projected from a reference pathway through KEGG orthologs, so not all of it need apply to this organism.

Reaction sequence 1
Step 1: L-Serine => O-Acetyl-L-serine. L-Serine + Acetyl-CoA <=> O-Acetyl-L-serine + CoA (R00586, EC 2.3.1.30). Catalysed by serine O-acetyltransferase: cysE (NTH_04101).
Step 2: O-Acetyl-L-serine + Hydrogen sulfide => L-Cysteine. O-Acetyl-L-serine + Hydrogen sulfide <=> L-Cysteine + Acetate (R00897, EC 2.5.1.47). Catalysed by cysteine synthase: cysK_1 (NTH_01036), cysK_2 (NTH_03782).

Reaction sequence 2
Step 1: Sulfate <=> Adenylyl sulfate. ATP + Sulfate <=> Diphosphate + Adenylyl sulfate (R00529, EC 2.7.7.4). Catalysed by bifunctional enzyme CysN/CysC: cysNC (NTH_03320); sulfate adenylyltransferase subunit 2: cysD (NTH_03319).
Step 2: Adenylyl sulfate => 3'-Phosphoadenylyl sulfate. ATP + Adenylyl sulfate <=> ADP + 3'-Phosphoadenylyl sulfate (R00509, EC 2.7.1.25). Catalysed by bifunctional enzyme CysN/CysC: cysNC.
Step 3: 3'-Phosphoadenylyl sulfate => Sulfite. Thioredoxin + 3'-Phosphoadenylyl sulfate <=> Thioredoxin disulfide + Sulfite + Adenosine 3',5'-bisphosphate (R02021, EC 1.8.4.8). Catalysed by phosphoadenosine phosphosulfate reductase: cysH (NTH_02369).
Step 4: Sulfite <=> Hydrogen sulfide. Hydrogen sulfide + 3 NADP+ + 3 H2O <=> Sulfite + 3 NADPH + 3 H+ (R00858, EC 1.8.1.2). Catalysed by sulfite reductase (NADPH) hemoprotein beta-component: sir (NTH_02368).

Reaction sequence 3 (genes listed for only part of it)
Step 1: S,S-Dimethyl-beta-propiothetin => 3-(Methylthio)propanoate. Reaction R10333. No gene is listed for this step.
Step 2: 3-(Methylthio)propanoate => 3-(Methylthio)propanoyl-CoA. Reaction R10820. No gene is listed for this step.
Step 3: 3-(Methylthio)propanoyl-CoA => 3-(Methylthio)acryloyl-CoA. 3-(Methylthio)propanoyl-CoA + Acceptor <=> 3-(Methylthio)acryloyl-CoA + Reduced acceptor (R11130, EC 1.3.99.41). Catalysed by 3-(methylsulfanyl)propanoyl-CoA dehydrogenase: dmdC_1 (NTH_02530), dmdC_2 (NTH_03247).
Step 4: 3-(Methylthio)acryloyl-CoA => Methanethiol + Acetaldehyde. 3-(Methylthio)acryloyl-CoA + 2 H2O <=> Acetaldehyde + Methanethiol + CoA + CO2 (R10936, EC 4.2.1.155). Catalysed by (methylthio)acryloyl-CoA hydratase: dmdD (NTH_01134).

Further reactions
- Thiosulfate => Sulfate. Thiosulfate + 5 H2O + 8 Ferricytochrome c <=> 2 Sulfate + 8 Ferrocytochrome c + 10 H+ (R10151). Catalysed by sulfur-oxidizing protein SoxY: NTH_01034.
- Hydrogen sulfide => Sulfur. Hydrogen sulfide + 2 Ferricytochrome c <=> Sulfur + 2 Ferrocytochrome c + 2 H+ (R09499, EC 1.8.2.3). Catalysed by sulfide dehydrogenase [flavocytochrome c] flavoprotein chain: fccB (NTH_01037); cytochrome subunit of sulfide dehydrogenase: fccA (NTH_01038).
- 3'-Phosphoadenylyl sulfate => Adenylyl sulfate. 3'-Phosphoadenylyl sulfate + H2O <=> Adenylyl sulfate + Orthophosphate (R00508, EC 3.1.3.7). Catalysed by 3'(2'), 5'-bisphosphate nucleotidase: cysQ (NTH_03321).
- Sulfite => Sulfate. Sulfite + Oxygen + H2O <=> Sulfate + Hydrogen peroxide (R00533, EC 1.8.3.1). Catalysed by sulfite oxidase: yedY (NTH_02602).
- O-Succinyl-L-homoserine + Hydrogen sulfide => Succinate + L-Homocysteine. O-Succinyl-L-homoserine + Hydrogen sulfide <=> L-Homocysteine + Succinate (R01288, EC 2.5.1.-). Catalysed by O-succinylhomoserine sulfhydrylase: metZ (NTH_02553).
- Thiosulfate => Sulfite. Thiosulfate + Cyanide ion <=> Sulfite + Thiocyanate (R01931, EC 2.8.1.1). Catalysed by thiosulfate/3-mercaptopyruvate sulfurtransferase: sseA (NTH_03784).
- L-Homoserine => O-Succinyl-L-homoserine. Succinyl-CoA + L-Homoserine <=> CoA + O-Succinyl-L-homoserine (R01777, EC 2.3.1.46). Catalysed by homoserine O-acetyltransferase/O-succinyltransferase: metX (NTH_01641).

Other genes on the map
- NTH_00362: sulfonate transport system substrate-binding protein [K15553]
- cmpD_1 (NTH_00364): sulfonate transport system ATP-binding protein [K15555; EC 7.6.2.14]

The pathway described above: Sulfur metabolism - Nitratireductor thuwali
KEGG pathway ntu00920
Class: Metabolism > Energy metabolism

Modules complete in this genome
- Cysteine biosynthesis, serine => cysteine (M00021)
- Sulfide oxidation, sulfide => sulfur (M00985)
